DNA damage response > nucleotide excision repair (NER) > XPF-ERCC1 DNA repair endonuclease complex
Arabidopsis thaliana, MapMan bin assignment (PLAZA 5.0)

Identifier: 14.6.4
Parent bin: DNA damage response > nucleotide excision repair (NER)
Child terms with annotated genes: DNA damage response > nucleotide excision repair (NER) > XPF-ERCC1 DNA repair endonuclease complex > endonuclease component XPF (1); DNA damage response > nucleotide excision repair (NER) > XPF-ERCC1 DNA repair endonuclease complex > scaffolding component ERCC1 (1)

DNA damage response > nucleotide excision repair (NER) > XPF-ERCC1 DNA repair endonuclease complex > endonuclease component XPF (1):
- UVH1 (Restriction endonuclease, type II-like superfamily protein)

DNA damage response > nucleotide excision repair (NER) > XPF-ERCC1 DNA repair endonuclease complex > scaffolding component ERCC1 (1):
- ERCC1 (nucleotide repair protein)
